Lelliottia_amnigena_S30_bc30_testmultiplegenomes (TheMEMOLab/SalmonMicrobialGenomeAtlas_SMGA): Ubiquinone and other terpenoid-quinone biosynthesis
Organism: Lelliottia amnigena
17 reactions and 27 genes.
The model file names no subsystems; reactions are grouped by the subsystem or pathway that their identifiers have in BiGG, VMH, KEGG or MetaCyc, so a group may be only a fragment of its pathway.

1. L tyrosine 2 oxoglutarate aminotransferase, EC 2.6.1.1, 2.6.1.5, 2.6.1.57
   2-Oxoglutarate + L-Tyrosine <-> L-Glutamate + 3-(4-Hydroxyphenyl)pyruvate  (cytosol)
   Genes: Lelliottia_amnigena_S30_bc30__testmultiplegenomes.RAST.CDS.1838 or Lelliottia_amnigena_S30_bc30__testmultiplegenomes.RAST.CDS.1838 or (Lelliottia_amnigena_S30_bc30__testmultiplegenomes.RAST.CDS.1145 or Lelliottia_amnigena_S30_bc30__testmultiplegenomes.RAST.CDS.1571 or Lelliottia_amnigena_S30_bc30__testmultiplegenomes.RAST.CDS.1009 or Lelliottia_amnigena_S30_bc30__testmultiplegenomes.RAST.CDS.652 or Lelliottia_amnigena_S30_bc30__testmultiplegenomes.RAST.CDS.1157 or Lelliottia_amnigena_S30_bc30__testmultiplegenomes.RAST.CDS.1008 or Lelliottia_amnigena_S30_bc30__testmultiplegenomes.RAST.CDS.4695) or Lelliottia_amnigena_S30_bc30__testmultiplegenomes.RAST.CDS.3845

2. chorismate pyruvate lyase 4 hydroxybenzoate forming, EC 4.1.3.40
   Chorismate -> Pyruvate + 4-Hydroxybenzoate  (cytosol)
   Genes: Lelliottia_amnigena_S30_bc30__testmultiplegenomes.RAST.CDS.1853

3. all trans octaprenyl diphosphate 4 hydroxybenzoate 3 octaprenyltransferase, EC 2.5.1.-, 2.5.1.39
   4-Hydroxybenzoate + All-trans-Octaprenyl diphosphate -> H+ + Diphosphate + 3-Octaprenyl-4-hydroxybenzoate  (cytosol)
   Genes: Lelliottia_amnigena_S30_bc30__testmultiplegenomes.RAST.CDS.1852

4. 3 octaprenyl 4 hydroxybenzoate carboxy lyase, EC 4.1.1.-
   H+ + 3-Octaprenyl-4-hydroxybenzoate -> CO2 + 2-Octaprenylphenol  (cytosol)
   Genes: Lelliottia_amnigena_S30_bc30__testmultiplegenomes.RAST.CDS.2362

5. R04987, EC 1.14.13.-
   H+ + O2 + Nicotinamide adenine dinucleotide phosphate - reduced + 2-Octaprenylphenol -> H2O + Nicotinamide adenine dinucleotide phosphate + 2-Octaprenyl-6-hydroxyphenol  (cytosol)
   Genes: Lelliottia_amnigena_S30_bc30__testmultiplegenomes.RAST.CDS.3044 or Lelliottia_amnigena_S30_bc30__testmultiplegenomes.RAST.CDS.3043 or Lelliottia_amnigena_S30_bc30__testmultiplegenomes.RAST.CDS.3045

6. S adenosyl L methionine 3 all trans octaprenylbenzene 1 2 diol 2 O methyltransferase, EC 2.1.1.222
   S-Adenosyl-L-methionine + 2-Octaprenyl-6-hydroxyphenol <-> H+ + S-Adenosyl-L-homocysteine + 2-Octaprenyl-6-methoxyphenol  (cytosol)
   Genes: Lelliottia_amnigena_S30_bc30__testmultiplegenomes.RAST.CDS.3647 or Lelliottia_amnigena_S30_bc30__testmultiplegenomes.RAST.CDS.3647

7. R04989, EC 1.14.13.-
   O2 + Nicotinamide adenine dinucleotide phosphate - reduced + 2-Octaprenyl-6-methoxyphenol -> H2O + H+ + Nicotinamide adenine dinucleotide phosphate + 2-Octaprenyl-6-methoxy-1,4-benzoquinone  (cytosol)
   Genes: Lelliottia_amnigena_S30_bc30__testmultiplegenomes.RAST.CDS.3042

8. R_rxn03397, EC 2.1.1.201
   S-Adenosyl-L-methionine + 2-Octaprenyl-6-methoxy-1,4-benzoquinone -> H+ + S-Adenosyl-L-homocysteine + 2-Octaprenyl-3-methyl-6-methoxy-1,4-benzoquinone  (cytosol)
   Genes: Lelliottia_amnigena_S30_bc30__testmultiplegenomes.RAST.CDS.2353

9. 2 Octaprenyl 3 methyl 6 methoxy 1 4 benzoquinone NADPH2 oxygen oxidoreductase, EC 1.14.13.-
   H+ + O2 + Nicotinamide adenine dinucleotide phosphate - reduced + 2-Octaprenyl-3-methyl-6-methoxy-1,4-benzoquinone -> H2O + Nicotinamide adenine dinucleotide phosphate + ocmhmxbq  (cytosol)
   Genes: Lelliottia_amnigena_S30_bc30__testmultiplegenomes.RAST.CDS.913

10. R05614, EC 2.1.1.64
   S-Adenosyl-L-methionine + ocmhmxbq <-> H+ + S-Adenosyl-L-homocysteine + Ubiquinone-8  (cytosol)
   Genes: Lelliottia_amnigena_S30_bc30__testmultiplegenomes.RAST.CDS.3647 or Lelliottia_amnigena_S30_bc30__testmultiplegenomes.RAST.CDS.3647

11. solanesyl diphosphate 4 hydroxybenzoate nonaprenyltransferase, EC 2.5.1.39
   4-Hydroxybenzoate + atnodp -> H+ + Diphosphate + nprnlhb  (cytosol)
   Genes: Lelliottia_amnigena_S30_bc30__testmultiplegenomes.RAST.CDS.1852

12. chorismate hydroxymutase, EC 5.4.4.2, 5.4.99.6
   Chorismate <-> Isochorismate  (cytosol)
   Genes: Lelliottia_amnigena_S30_bc30__testmultiplegenomes.RAST.CDS.988 or (Lelliottia_amnigena_S30_bc30__testmultiplegenomes.RAST.CDS.988 or Lelliottia_amnigena_S30_bc30__testmultiplegenomes.RAST.CDS.3631) or Lelliottia_amnigena_S30_bc30__testmultiplegenomes.RAST.CDS.3631 or Lelliottia_amnigena_S30_bc30__testmultiplegenomes.RAST.CDS.988

13. 2 succinyl 5 enolpyruvyl 6 hydroxy 3 cyclohexene 1 carboxylate synthase, EC 2.2.1.9
   H+ + 2-Oxoglutarate + Isochorismate -> CO2 + 2s5epchc  (cytosol)
   Genes: Lelliottia_amnigena_S30_bc30__testmultiplegenomes.RAST.CDS.3632

14. 2 succinyl 6 hydroxy 2 4 cyclohexadiene 1 carboxylate synthase, EC 4.2.99.20
   2s5epchc -> Pyruvate + 2-Succinyl-6-hydroxy-2,4-cyclohexadiene-1-carboxylate  (cytosol)
   Genes: Lelliottia_amnigena_S30_bc30__testmultiplegenomes.RAST.CDS.3633

15. 1R 6R 6 hydroxy 2 succinylcyclohexa 2 4 diene 1 carboxylate hydrolyase 2 succinylbenzoate forming, EC 4.2.1.113
   2-Succinyl-6-hydroxy-2,4-cyclohexadiene-1-carboxylate -> H2O + O-Succinylbenzoate  (cytosol)
   Genes: Lelliottia_amnigena_S30_bc30__testmultiplegenomes.RAST.CDS.3635

16. O Succinylbenzoate CoA ligase AMP forming, EC 6.2.1.26
   ATP + Coenzyme A + O-Succinylbenzoate -> H+ + Diphosphate + AMP + O-Succinylbenzoyl-CoA  (cytosol)
   Genes: Lelliottia_amnigena_S30_bc30__testmultiplegenomes.RAST.CDS.3637 or Lelliottia_amnigena_S30_bc30__testmultiplegenomes.RAST.CDS.3636

17. 4 2 carboxyphenyl 4 oxobutanoyl CoA dehydratase cyclizing, EC 4.1.3.36
   H+ + O-Succinylbenzoyl-CoA -> H2O + dhnacoa  (cytosol)
   Genes: Lelliottia_amnigena_S30_bc30__testmultiplegenomes.RAST.CDS.3634